Organism: Carica papaya
Source: PlantRegMap
Method: promoter motif matches that lie in conserved elements or pass the FunTFBS conservation filter

Targets with a functional binding site (FunTFBS) (7):
evm.TU.supercontig_79.19 gevm.TU.contig_26789.1 evm.TU.supercontig_55.83 evm.TU.supercontig_545.3 evm.TU.supercontig_0.63 evm.TU.supercontig_217.9 gevm.TU.contig_28481.2

Targets with a motif in a conserved element (66):
evm.TU.supercontig_1.117, evm.TU.supercontig_1.215, evm.TU.supercontig_10.245, evm.TU.supercontig_103.29, evm.TU.supercontig_104.64, evm.TU.supercontig_1046.4, evm.TU.supercontig_1084.4, evm.TU.supercontig_1142.2, evm.TU.supercontig_115.41, evm.TU.supercontig_116.36, evm.TU.supercontig_117.12, evm.TU.supercontig_128.48, evm.TU.supercontig_128.9, evm.TU.supercontig_1288.1, evm.TU.supercontig_1291.2, evm.TU.supercontig_1312.1, evm.TU.supercontig_136.23, evm.TU.supercontig_16.140, evm.TU.supercontig_162.3, evm.TU.supercontig_169.11, evm.TU.supercontig_169.12, evm.TU.supercontig_1815.1, evm.TU.supercontig_19.111, evm.TU.supercontig_19.239, evm.TU.supercontig_2.126,
evm.TU.supercontig_2.245, evm.TU.supercontig_2.54, evm.TU.supercontig_2.57, evm.TU.supercontig_208.6, evm.TU.supercontig_21.121, evm.TU.supercontig_21.194, evm.TU.supercontig_21.196, evm.TU.supercontig_22.47, evm.TU.supercontig_250.8, evm.TU.supercontig_259.3, evm.TU.supercontig_3.18, evm.TU.supercontig_3.509, evm.TU.supercontig_30.3, evm.TU.supercontig_38.29, evm.TU.supercontig_4.221, evm.TU.supercontig_44.113, evm.TU.supercontig_466.2, evm.TU.supercontig_48.145, evm.TU.supercontig_48.45, evm.TU.supercontig_49.20, evm.TU.supercontig_52.115, evm.TU.supercontig_52.124, evm.TU.supercontig_53.143, evm.TU.supercontig_53.85, evm.TU.supercontig_561.3,
evm.TU.supercontig_6.266, evm.TU.supercontig_64.73, evm.TU.supercontig_70.105, evm.TU.supercontig_71.28, evm.TU.supercontig_76.56, evm.TU.supercontig_8.100, evm.TU.supercontig_8.22, evm.TU.supercontig_80.78, evm.TU.supercontig_81.99, evm.TU.supercontig_82.6, evm.TU.supercontig_84.29, evm.TU.supercontig_9.103, evm.TU.supercontig_9.99, evm.TU.supercontig_92.20, evm.TU.supercontig_922.3, gevm.TU.contig_28309.3

Regulon: evm.TU.supercontig_785.2 targets
